Phosphatidylcholine biosynthesis in Pomacea canaliculata

Class: Phospholipid metabolism. Proteins placed by automatic annotation (unreviewed entries).

Other members. Genes: C0Q70_21037 (A0A2T7NBE4)
